DTTP biosynthesis in Flavobacterium branchiophilum FL-15

Class: Pyrimidine metabolism. Proteins placed by automatic annotation (unreviewed entries).

Member: thymidylate synthase (EC 2.1.1.45). Genes: thyA (FBFL15_2248, G2Z2T9)
  dUMP + (6R)-5,10-methylene-5,6,7,8-tetrahydrofolate = 7,8-dihydrofolate + dTMP [RHEA:12104]
